A KEGG organism pathway
Organism: Serratia fonticola GS2 (Prokaryotes > Bacteria > Enterobacteria > Serratia)
Genes are placed on KEGG's reference pathway by orthology. The organism may not use every step.

Genes:
  AV650_19060: DNA polymerase III subunit theta [K02345; EC 2.7.7.7]
  AV650_20590: DNA polymerase II [K02345; EC 2.7.7.7]
  AV650_08875: DNA polymerase III subunit epsilon [K02342; EC 2.7.7.7]
  dnaE (AV650_24430): DNA polymerase III subunit alpha [K02337; EC 2.7.7.7]
  AV650_10045: DNA polymerase III subunit gamma/tau [K02343; EC 2.7.7.7]
  AV650_14675: DNA polymerase III subunit delta' [K02341; EC 2.7.7.7]
  holA (AV650_10865): DNA polymerase III subunit delta [K02340; EC 2.7.7.7]
  AV650_06840: DNA polymerase III subunit psi [K02344; EC 2.7.7.7]
  AV650_06290: DNA polymerase III subunit chi [K02339; EC 2.7.7.7]
  AV650_02865: DNA polymerase III subunit beta [K02338; EC 2.7.7.7]
  AV650_00745: replicative DNA helicase [K02314; EC 5.6.2.3]
  AV650_27585: replicative DNA helicase [K02314; EC 5.6.2.3]
  AV650_22200: DNA helicase [K02314; EC 5.6.2.3]
  dnaG (AV650_26695): DNA primase [K02316; EC 2.7.7.101]
  AV650_00705: single-stranded DNA-binding protein [K03111]
  AV650_27545: single-stranded DNA-binding protein [K03111]
  AV650_15345: single-stranded DNA-binding protein [K03111]
  AV650_22260: single-stranded DNA-binding protein [K03111]
  AV650_08870: ribonuclease H [K03469; EC 3.1.26.4]
  rnhB (AV650_24435): ribonuclease HII [K03470; EC 3.1.26.4]
  AV650_03195: DNA polymerase I [K02335; EC 2.7.7.7]
  ligB (AV650_03365): aromatic ring-opening dioxygenase LigB [K01972; EC 6.5.1.2]
  ligA (AV650_22635): DNA ligase (NAD(+)) LigA [K01972; EC 6.5.1.2]

The pathway described above: DNA replication - Serratia fonticola GS2
KEGG pathway sfg03030
Class: Genetic Information Processing > Replication and repair
